3-deoxy-D-manno-octulosonate biosynthesis in Sagittula marina

Class: Carbohydrate biosynthesis. Proteins placed by automatic annotation (unreviewed entries).

Sub-pathway: 3-deoxy-D-manno-octulosonate from D-ribulose 5-phosphate
Step 2 of 3: 3-deoxy-8-phosphooctulonate synthase (EC 2.5.1.55). Genes: kdsA (GGQ68_004760, A0A7W6DSN6)
  D-arabinose 5-phosphate + phosphoenolpyruvate + H2O = 3-deoxy-alpha-D-manno-2-octulosonate-8-phosphate + phosphate [RHEA:14053]
